A KEGG organism pathway
Organism: Planktothrix pseudagardhii (Prokaryotes > Bacteria > Cyanobacteriota > Planktothrix)
Genes are placed on KEGG's reference pathway by orthology. The organism may not use every step.

## Reactions
* Succinate + Quinone => Fumarate + Hydroquinone. Quinone + Succinate <=> Hydroquinone + Fumarate (R02164, EC 1.3.5.1). Catalysed by succinate dehydrogenase flavoprotein subunit: sdhA (NO713_01498); succinate dehydrogenase iron-sulfur subunit: sdhB (NO713_00605); succinate dehydrogenase cytochrome b subunit: sdhE (NO713_01422).
* Ubiquinone + NADH + H+ => Ubiquinol + NAD+. Ubiquinone + NADH + H+ + 4 H+ <=> Ubiquinol + NAD+ + 4 H+ (R11945, EC 7.1.1.2). Catalysed by NAD(P)H-quinone oxidoreductase subunit 1: ndhA (NO713_04695); NAD(P)H-quinone oxidoreductase subunit 2: ndhB (NO713_00499); NAD(P)H-quinone oxidoreductase subunit 3: ndhC (NO713_04687); NAD(P)H-quinone oxidoreductase subunit 4: ndhD1 (NO713_00348), ndhD1 (NO713_00445), ndhD1 (NO713_01281), ndhD2 (NO713_04649); NAD(P)H-quinone oxidoreductase subunit 4L: ndhE (NO713_04692); NAD(P)H-quinone oxidoreductase subunit 5: ndhF2 (NO713_00349), ndhF (NO713_00446), ndhF2 (NO713_01278); NAD(P)H-quinone oxidoreductase subunit 6: ndhG (NO713_04693); NAD(P)H-quinone oxidoreductase subunit H: ndhH (NO713_04224); NAD(P)H-quinone oxidoreductase subunit I: ndhI (NO713_04694); NAD(P)H-quinone oxidoreductase subunit J: ndhJ (NO713_04689); NAD(P)H-quinone oxidoreductase subunit K: ndhK (NO713_04688); NAD(P)H-quinone oxidoreductase subunit L: ndhL (NO713_04852); NAD(P)H-quinone oxidoreductase subunit M: ndhM (NO713_04182); NAD(P)H-quinone oxidoreductase subunit N: ndhN (NO713_03715); bidirectional [NiFe] hydrogenase diaphorase subunit: hndA (NO713_01715); bidirectional [NiFe] hydrogenase diaphorase subunit: hndC (NO713_01716); bidirectional [NiFe] hydrogenase diaphorase subunit: hoxU (NO713_01719).

## Other genes on the map
* cydA (NO713_03628): Cytochrome bd ubiquinol oxidase subunit 1 [K00425; EC 7.1.1.7]
* cydB (NO713_03627): Cytochrome bd-I ubiquinol oxidase subunit 2 [K00426; EC 7.1.1.7]
* ppk (NO713_00112): Polyphosphate kinase [K00937; EC 2.7.4.1]
* ppa (NO713_00644): Inorganic pyrophosphatase [K01507; EC 3.6.1.1]
* atpB (NO713_01452): F-type H+-transporting ATPase subunit a [K02108]
* atpG (NO713_01454): F-type H+-transporting ATPase subunit b [K02109]
* atpF (NO713_01455): F-type H+-transporting ATPase subunit b [K02109]
* atpE (NO713_01453): F-type H+-transporting ATPase subunit c [K02110]
* atpA (NO713_01457): ATP synthase subunit alpha [K02111; EC 7.1.2.2, 7.2.2.1]
* atpD (NO713_03477): ATP synthase subunit beta [K02112; EC 7.1.2.2, 7.2.2.1]
* atpH (NO713_01456): F-type H+-transporting ATPase subunit delta [K02113]
* atpC (NO713_03476): F-type H+-transporting ATPase subunit epsilon [K02114]
* atpG (NO713_01458): F-type H+-transporting ATPase subunit gamma [K02115]
* ctaB (NO713_02577): Protoheme IX farnesyltransferase [K02257; EC 2.5.1.141]
* NO713_02578: Cytochrome oxidase assembly protein [K02259; EC 1.17.99.9]
* ctaD (NO713_02580): Cytochrome c oxidase subunit 1 [K02274; EC 7.1.1.9]
* ctaD (NO713_04511): Cytochrome c oxidase subunit 1 [K02274; EC 7.1.1.9]
* ctaC (NO713_02579): Cytochrome c oxidase subunit 2 [K02275; EC 7.1.1.9]
* ctaC (NO713_04510): Cytochrome c oxidase subunit 2 [K02275; EC 7.1.1.9]
* ctaE (NO713_02581): Cytochrome c oxidase subunit 3 [K02276; EC 7.1.1.9]
* ctaE (NO713_04512): Cytochrome c oxidase subunit 3 [K02276; EC 7.1.1.9]
* NO713_05382: NADH dehydrogenase-like protein SH2010 [K03885; EC 1.6.5.9]
* NO713_03862: Polyphosphate:ADP phosphotransferase 3 [K22468; EC 2.7.4.34]

Name of this pathway: Oxidative phosphorylation - Planktothrix pseudagardhii
KEGG pathway ppsu00190
Class: Metabolism > Energy metabolism

## Modules complete in this genome
* NAD(P)H:quinone oxidoreductase, chloroplasts and cyanobacteria (M00145)
* Cytochrome c oxidase, prokaryotes (M00155)
* F-type ATPase, prokaryotes and chloroplasts (M00157)
